# Beta-ureidopropionase (Upb1, UniProt Q8VC97)

Organism: Mus musculus
EC: 3.5.1.6

## Reactions catalysed
Ureidopropionic acid + Water <=> β-Alanine + Carbon dioxide + Ammonia
Ureidopropionic acid + Water => β-Alanine + Ammonia + Carbon dioxide
Ureidoisobutyric acid + Water => Ureidoisobutyric acid + Ammonia + Carbon dioxide
Ureidoisobutyric acid + Water => 3-Aminoisobutanoic acid + Carbon dioxide + Ammonia

## Function
Converts N-carbamoyl-beta-aminoisobutyrate and N-carbamoyl-beta-alanine (3-ureidopropanoate) to, respectively, beta-aminoisobutyrate and beta-alanine, ammonia and carbon dioxide.